seleno-amino acid detoxification and volatilization III

Organism: Eutrema salsugineum
Source: EsalsugineumCyc enzyme list, placed on PMN pathways by enzyme name (computationally predicted pathway/genome database)

Identifier: PWY-6933
Synonyms: Se volatilization III; Se-amino acid detoxification and volatilization III; selenium volatilization III; seleno-compound volatilization III; dimethyldiselenide biosynthesis; DMeDSe biosynthesis; DMDSe biosynthesis
Pathway class: Seleno-Amino Acid Detoxification
Linked pathways: L-selenocysteine -> seleno-amino acid biosynthesis (plants)
Evidence in the reference record: computational

Summary (from the reference record of this pathway):
General Background Selenium is an essential micronutrient for animals and humans but has not yet been proven to be an essential micronutrient for land plants [PMID 11683552, 16307305]. There is evidence, however, of Chlamydomonas proteins that contains a selenocysteine residue suggesting that algal species might also require Se0 [PMID 17105189, 12110581]. The health requirement of Se0 for humans and animals can be met by crops and forage plants that contain selenocompounds. Helianthus annuus among the oilseed crops was shown to be a good source for this micronutrient [PMID 15012198]. In addition, there is evidence that certain seleno-compounds, including selenomethylselenocysteine, have anti-carcinogenic properties [PMID 21213327, 14748935]. Despite its importance as a micronutrient, higher concentrations of Se0 are toxic to humans, other animals, and plants largely because transporters and enzymes involved in sulfur and sulfo-compound metabolism can often erroneously substitute Se0 for sulfur and can misincorporate seleno-amino acids into proteins [PMID 21913064, 12753978, 16661781]. In general, plants take up both selenate and selenite from soil. A series of reduction steps converts selenate to selenide / hydrogen selenide and this is assimilated into the seleno-amino acids selenocysteine and selenomethionine [PMID 19309459]. In Se accumulator plants, these seleno-amino acids may be modified to create organic seleno-compounds for storage. Seasonal weeds like Silene gallica and Avena sterilis ludoviciana along with perennial weeds like Cirsium arvense employ this strategy and accumulate high amounts of Se0 [PMID 19800657]. Se accumulation can help to protect plants against attacks by prairie dogs, insects, and fungi (see refs in [PMID 21628258]). Other plants, like Arabidopsis thaliana col generate seleno-compounds as well, but rather than storing them, they transform them into less toxic volatile compounds such as dimethyl diselenide (DMDSe) that can then be released from the plants [PMID 10759525]. This process is also called phytovolatilization [PMID 19656903]. While these strategies directly benefit the plants that employ them, they can also be put to use for the phytoremediation of seleniferous soils that contain dangerously high amounts of Se0. Numerous insights into endogenous seleno-compound metabolism in plants have been gained through efforts to engineer plants that show improved selenium phytoremediation abilities [PMID 15005814, 19800657, 19893365, 17445958, 10759525]. About this pathway To reduce the risk of misincorporating selenocysteine into proteins, this compound can be methylated to form the non-coding seleno-amino acid selenomethylselenocysteine. Some Se hyperaccumulating plants may contain very high levels of this compound. In addition Se-non-accumulators and accumulators may also further metabolize selenomethylselenocysteine to produce the volatile dimethyl diselenide. For example, this compound, and not dimethyl selenide appears to be the only seleno-volatile compound produced by the hyperaccumulator Astragalus bisulcatus whereas both are made by Brassica juncea [PMID 14671009]. The exact steps involved in this pathway have not been elucidated. It is possible that a series of reactions involving first a selenium methylselenocysteine selenoxide intermediate and then a methaneseleniol intermediate are required, similar to the enzymatic steps observed for dimethyldisulfide biosynthesis [PMID 16307305]. It is also possible that some of the selenocysteine can be shunted toward dimethyl selenide production if enzymes such as the bacterial thiopurine methyltransferase are found to occur in plants [PMID 12003960, 16307305]. Selenocysteine may also be used to form L-γ-glutamyl-Se-methylselenocysteine as this compound has been seen to accumulate in Arabidopsis over-expressing a selenocysteine methyltransferase enzyme and natively, in the hyperaccumulator Astragalus bisulcatus [PMID 5370015, 16307305].

Reaction steps:
1. L-selenocysteine + S-adenosyl-L-methionine => Se-methyl-L-selenocysteine + S-adenosyl-L-homocysteine + H+ (EC 2.1.1.280; RXN-11061)
   enzyme: selenocysteine methyltransferase, encoded by THHALV10004584M.G
2. Se-methyl-L-selenocysteine + H2O => methaneselenol + pyruvate + ammonium (EC 4.4.1.11; RXN-11063)
   no enzyme is linked to this step in the database

Genes (1): THHALV10004584M.G
